A pathway in Danio rerio.

Interactions (the order is not curated; it follows the arrows of the diagram):
1. glucose leads to G6P [tumor cell] (catalysed by HK3 [tumor cell], slc2a1b [tumor cell])
2. G6P [tumor cell] leads to 6PGA [tumor cell] (catalysed by g6pd [tumor cell]; dashed line)
3. G6P [tumor cell] leads to F6P [tumor cell] (catalysed by gpia [tumor cell])
4. 6PGA [tumor cell] is converted to Ri5P [tumor cell] (catalysed by pgd [tumor cell])
5. Ri5P [tumor cell] is converted to R5P [tumor cell] (catalysed by rpia [tumor cell])
6. R5P [tumor cell] is converted to S7P [tumor cell] (catalysed by tkta [tumor cell])
7. R5P [tumor cell] leads to [Nucleotide synthesis] [tumor cell] (dashed line)
8. S7P [tumor cell] is converted to E4P [tumor cell] (catalysed by taldo1 [tumor cell])
9. [Nucleotide synthesis] [tumor cell] leads to [Cell cycle Proliferation] [nucleus] (dashed line)
10. F6P [tumor cell] leads to F1,6P [tumor cell] (catalysed by pfklb [tumor cell])
11. F1,6P [tumor cell] leads to G3P [tumor cell] (catalysed by aldob [tumor cell])
12. G3P [tumor cell] leads to 1,3BPG [tumor cell] (catalysed by gapdh [tumor cell])
13. 1,3BPG [tumor cell] leads to 3PG [tumor cell] (catalysed by pgk1 [tumor cell])
14. 3PG [tumor cell] leads to 3PHP [tumor cell]
15. 3PG [tumor cell] leads to 2PG [tumor cell] (catalysed by pgam1b [tumor cell])
16. 3PHP [tumor cell] leads to Phosphoserine [tumor cell] (catalysed by psat1 [tumor cell])
17. Phosphoserine [tumor cell] leads to serine [tumor cell] (catalysed by psph [tumor cell])
18. serine [tumor cell] leads to glycine [tumor cell] (catalysed by shmt2 [tumor cell])
19. glycine [tumor cell] leads to IMP [tumor cell] (catalysed by paics [tumor cell])
20. 2PG [tumor cell] leads to PEP [tumor cell] (catalysed by eno1a [tumor cell])
21. PEP [tumor cell] leads to Pyruvate [tumor cell] (catalysed by pkma [tumor cell])
22. Pyruvate [tumor cell] is converted to Lactate [tumor cell] (catalysed by ldha [tumor cell])
23. Pyruvate [tumor cell] leads to Acetyl-CoA [mitochondria] (catalysed by (pdha1a, pdhb))
24. Lactate [tumor cell] leads to Lactate (catalysed by slc16a3 (slc16a3b))
25. TIGAR [tumor cell] inhibits pfklb [tumor cell]
26. [Purine synthesis] [tumor cell] leads to [Cell cycle Proliferation] [nucleus] (dashed line)
27. [Amino acid synthesis] [tumor cell] leads to [Cell cycle Proliferation] [nucleus] (dashed line)
28. IC [mitochondria] <-> citrate [mitochondria] (catalysed by aco2 [mitochondria])
29. IC [mitochondria] leads to KG [mitochondria] (catalysed by idh3a [mitochondria], idh2 [mitochondria])
30. citrate [mitochondria] leads to Acetyl-CoA [tumor cell] (catalysed by aclyb [tumor cell])
31. Acetyl-CoA [tumor cell] leads to lipids [tumor cell] (catalysed by fasn [tumor cell])
32. KG [mitochondria] is converted to S-CoA [mitochondria] (catalysed by dlst [mitochondria])
33. S-CoA [mitochondria] <-> fumarate [mitochondria] (catalysed by (suclg2, SDHB (si:dkey-31b16.7)))
34. fumarate [mitochondria] leads to Malate [mitochondria] (catalysed by fh [mitochondria])
35. Malate [mitochondria] leads to OAA [mitochondria] (catalysed by mdh2 [mitochondria])
36. OAA [mitochondria] + Acetyl-CoA [mitochondria] leads to citrate [mitochondria]
37. glutamine leads to glutamine [tumor cell] (catalysed by slc1a5 [tumor cell])
38. glutamine [tumor cell] leads to glutamate [tumor cell] + NH₃ [tumor cell] (catalysed by glsb [tumor cell])
39. glutamate [tumor cell] leads to Asparagine [tumor cell] (catalysed by got2a [tumor cell])
40. glutamate [tumor cell] leads to Proline [tumor cell] (catalysed by pycr1b)
41. glutamate [tumor cell] leads to Glutathione [tumor cell]
42. glutamate [tumor cell] leads to KG [mitochondria] + NH₃ [tumor cell] (catalysed by glud1a [tumor cell])
43. Glutathione [tumor cell] inhibits ROS [tumor cell]
44. NH₃ [tumor cell] leads to pH balance Nitrogen source [tumor cell]

Genes and proteins (37): got2a, psat1, glud1a, g6pd, glsb, slc1a5, pycr1b, gpia, pfklb, gapdh, aldob, pgk1, pgam1b, ldha, eno1a, pkma, slc16a3b, pdha1a, pdhb, aco2, suclg2, dlst, idh2, fh, mdh2, si:dkey-31b16.7, idh3a, aclyb, fasn, psph, shmt2, paics, taldo1, rpia, tkta, pgd, slc2a1b

Metabolites: NH₃ (CHEBI:16134), Phosphoserine (CHEBI:15811), IC (CHEBI:16087), glucose (CHEBI:17234), lipids (CHEBI:18059), IMP (CHEBI:17202), glutamate (CHEBI:14321), KG (CHEBI:16810), 3PHP (CHEBI:18110), Asparagine (CHEBI:17196), G6P (CHEBI:4170), F6P (CHEBI:16084), G3P (HMDB0001112), F1,6P (HMDB0001058), 2PG (HMDB0000362), 1,3BPG (HMDB0001270), 3PG (HMDB0000807), Lactate (HMDB0000190), Pyruvate (HMDB0000243), PEP (HMDB0000263), Acetyl-CoA (HMDB0001206), Malate (HMDB0000156), OAA (HMDB0000223), citrate (HMDB0000094), fumarate (HMDB0000134), S-CoA (HMDB0001022), serine (CHEBI:17822), glycine (CHEBI:15428), S7P (CAS 2646-35-7), R5P (CAS 3615-55-2), 6PGA (HMDB0001316), E4P (HMDB0001321), Ri5P (CAS 4151-19-3), glutamine (CHEBI:28300), Glutathione (CHEBI:16856), ROS (Wikidata Q424361), Proline (CHEBI:26271)

Pathway name: Metabolic reprogramming in colon cancer
Organism: Danio rerio. WikiPathways WP4290.
This pathway was inferred from Homo sapiens pathway WP4290.gpml (WP4290_r142504) with a 95.0% conversion rate.
Classified as: altered carbohydrate metabolic pathway; colorectal cancer; cancer pathway

Metabolic reprogramming in colon cancer. This pathway was created from a figure by Vasaikar S and Zhang B, Baylor College of Medicine, June 2018.

Linked pathways: Cell cycle Proliferation; Purine synthesis; Nucleotide synthesis; Amino acid synthesis
Diagram labels: Pentose phosphate pathway; Glycolysis; Nucleus; Amino acid synthesis; Lipid synthesis; Tumor cell; 3Carbon source; Warburg effect; TCA cycle; Mitochondria; Oxidative phosphorylation
Notes on components:
- S-CoA: The ChEBI ID with the correct charge is: 57292
References:
- Sazanov LA et al. (1994) Proton-translocating transhydrogenase and NAD- and NADP-linked isocitrate dehydrogenases operate in a substrate cycle which contributes to fine regulation of the tricarboxylic acid cycle activity in mitochondria. FEBS Lett. PMID 8187868
- Liu TC et al. (1993) Identification of two missense mutations in a dihydrolipoamide dehydrogenase-deficient patient. Proc Natl Acad Sci U S A. PMID 8506365
- Des Rosiers C et al. (1994) Reversibility of the mitochondrial isocitrate dehydrogenase reaction in the perfused rat liver. Evidence from isotopomer analysis of citric acid cycle intermediates. J Biol Chem. PMID 7961626
- Bricker DK et al. (2012) A mitochondrial pyruvate carrier required for pyruvate uptake in yeast, Drosophila, and humans. Science. PMID 22628558
- Hoek JB et al. (1988) Physiological roles of nicotinamide nucleotide transhydrogenase. Biochem J. PMID 3052428
- Vasaikar S et al. (2019) Proteogenomic Analysis of Human Colon Cancer Reveals New Therapeutic Opportunities. Cell. PMID 31031003
- Gabriel JL et al. (1986) Activity of purified NAD-specific isocitrate dehydrogenase at modulator and substrate concentrations approximating conditions in mitochondria. Metabolism. PMID 3724458
- Comte B et al. (2002) Reverse flux through cardiac NADP(+)-isocitrate dehydrogenase under normoxia and ischemia. Am J Physiol Heart Circ Physiol. PMID 12234803
- Lambeth DO et al. (2004) Expression of two succinyl-CoA synthetases with different nucleotide specificities in mammalian tissues. J Biol Chem. PMID 15234968